Pathway: Cobalamin transport and metabolism - Candidatus Chlorohelix allophototropha
KEGG pathway call04980
Organism: Candidatus Chlorohelix allophototropha (Prokaryotes > Bacteria > Chloroflexota > Chlorohelix)
Derived from the reference map by orthology, which does not show that the pathway is active here.
Class: Organismal Systems > Digestive system

[Interactions and regulation (reference wiring, genes placed by orthology)]
  Cobamide coenzyme binds meaB.

[Genes]
  meaB (OZ401_000092): methylmalonyl Co-A mutase-associated GTPase MeaB [K07588; EC 3.6.5.-]
  metH (OZ401_000556): methionine synthase [K00548; EC 2.1.1.13]
